MapMan bin: Cell cycle organisation > organellar DNA replication > genome stability maintenance > RecA-activity modulator (RecX)
Species: Brassica rapa
Database: MapMan bin assignment (PLAZA 5.0)
Identifier: 13.5.8.3
Parent bin: Cell cycle organisation > organellar DNA replication > genome stability maintenance

Genes assigned to this bin (1):
- BraA01t04065Z
